Pathway: Estrogen signaling pathway - Artibeus jamaicensis (Jamaican fruit-eating bat)
KEGG pathway ajm04915
Organism: Artibeus jamaicensis (Jamaican fruit-eating bat) (Eukaryotes > Animals > Mammals > Chiroptera)
Derived from the reference map by orthology, which does not show that the pathway is active here.
Class: Organismal Systems > Endocrine system

Estrogens are steroid hormones that regulate a plethora of physiological processes in mammals, including reproduction, cardiovascular protection, bone integrity, cellular homeostasis, and behavior. Estrogen mediates its cellular actions through two signaling pathways classified as "nuclear-initiated steroid signaling" and "membrane-initiated steroid signaling". In the "nuclear" pathway, estrogen binds either ERalpha or ERbeta, which in turn translocates to the nucleus, binds DNA at ERE elements and activates the expression of ERE-dependent genes. In "membrane" pathway, Estrogen can exert its actions through a subpopulation of ER at the plasma membrane (mER) or novel G-protein coupled E2 receptors (GPER). Upon activation of these receptors various signaling pathways (i.e. Ca2+, cAMP, protein kinase cascades) are rapidly activated and ultimately influence downstream transcription factors.

Interactions and regulation (reference wiring, genes placed by orthology)
  Key: -> activation, -| inhibition, => induced expression, =| repressed expression, --- binding, -+- dissociation, ..> indirect effect, -/- lost interaction, ... state change.
  Estradiol-17beta --- ESR1/ESR2
  Estradiol-17beta -> GPER1
  GPER1 -> 119055349 [GNAS]
  119055349 [GNAS] -> SRC; ADCY1 group (ADCY1, ADCY2, ADCY3, ADCY4, ADCY5, ADCY6, ADCY7, ADCY8, ADCY9)
  SRC -> MMP2/MMP9
  MMP2/MMP9 -> HBEGF
  HBEGF -> HBEGF
  HBEGF -> EGFR
  EGFR -> SHC1 group (SHC1, SHC2, SHC3, SHC4); PIK3CA group (PIK3CA, PIK3CB, PIK3CD, PIK3R2, PIK3R3, PIK3R1)
  SHC1 group -> GRB2
  GRB2 -> SOS1/SOS2
  SOS1/SOS2 -> HRAS/KRAS/NRAS
  HRAS/KRAS/NRAS -> RAF1
  RAF1 -> MAP2K1/MAP2K2
  MAP2K1/MAP2K2 -> MAPK3/MAPK1
  MAPK3/MAPK1 -> ESR1/ESR2; CREB1 group (CREB1, ATF2, ATF4, CREB3, CREB3L4, CREB3L3, CREB3L1, CREB3L2, CREB5, ATF6B) (phosphorylation)
  ESR1/ESR2 --- FOS/JUN/SP1
  PIK3CA group -> AKT2/AKT3/AKT1 (indirect effect)
  ADCY1 group -> 3',5'-Cyclic AMP
  3',5'-Cyclic AMP -> PRKACA/PRKACB
  PRKACA/PRKACB -| RAF1
  the complex of NCOA1/NCOA2/NCOA3 + ESR1/ESR2 => BCL2; EBAG9; KRT16 group (KRT16, KRT19, KRT17, KRT24, KRT36, KRT25, KRT35, KRT10, KRT20, KRT12, KRT32, KRT40, KRT28, KRT39, KRT15, KRT23, KRT18, 119037492 [KRT1], 119037512 [KRT1], 119037515 [KRT1], 119037520 [KRT1], 119037521 [KRT1], 119037533 [KRT1], 119037534 [KRT1], 119037561 [KRT1], 119037562 [KRT1], 119037571 [KRT1], 119048906 [KRT1], 119061463 [KRT1]); CTSD; TFF1; PGR; GREB1
  the complex of NCOA1/NCOA2/NCOA3 + ESR1/ESR2 => TFF1; PGR; TGFA; RARA
  4-Aminobutanoate -> GABBR2/GABBR1
  GABBR2/GABBR1 -> GNAI2 group (GNAI2, GNAI1, GNAI3, GNAO1)
  GNAI2 group -> KCNJ3 group (KCNJ3, KCNJ6, KCNJ9, KCNJ5)
  OPRM1 -> GNAI2 group
  GRM1 -> GNAQ
  GNAQ -> PLCB3 group (PLCB3, PLCB4, PLCB1, PLCB2)
  PLCB3 group -> Diacylglycerol; D-myo-Inositol 1,4,5-trisphosphate
  D-myo-Inositol 1,4,5-trisphosphate -> ITPR1/ITPR2/ITPR3
  Diacylglycerol -> PRKCD
  PRKCD -> ADCY1 group
  PRKACA/PRKACB -| KCNJ3 group
  PRKACA/PRKACB -> CREB1 group (phosphorylation)
  Calcium cation -> CALM1 group (CALM1, CALML6, CALM3, CALML4, CALML3, CALM2, 119057312 [CALM])
  CALM1 group -> NOS3
  NOS3 -> Nitric oxide
  Nitric oxide -> CREB1 group
  Estradiol-17beta -> ESR1/ESR2
  ESR1/ESR2 -> SRC
  SRC -> PIK3CA group; HRAS/KRAS/NRAS
  AKT2/AKT3/AKT1 -> NOS3

Genes
  CREB5 (119035286): cyclic AMP-responsive element-binding protein 5 isoform X2 [K09047]
  KCNJ6 (119035740): G protein-activated inward rectifier potassium channel 2 [K05000]
  TGFA (119035804): protransforming growth factor alpha [K08774]
  GNAI2 (119036589): guanine nucleotide-binding protein G(i) subunit alpha-2 [K04630]
  ITPR1 (119036740): inositol 1,4,5-trisphosphate receptor type 1 isoform X1 [K04958]
  ADCY4 (119037286): adenylate cyclase type 4 [K08044; EC 4.6.1.1]
  RARA (119037490): retinoic acid receptor alpha isoform X1 [K08527]
  119037492: type I keratin, acidic [K07604]
  KRT16 (119037493): keratin, type I cytoskeletal 16 [K07604]
  KRT19 (119037494): keratin, type I cytoskeletal 19 [K07604]
  KRT17 (119037495): keratin, type I cytoskeletal 17 [K07604]
  KRT24 (119037511): keratin, type I cytoskeletal 24 [K07604]
  119037512: type I keratin, acidic [K07604]
  KRT36 (119037513): keratin, type I cuticular Ha6 [K07604]
  119037515: type I keratin, acidic [K07604]
  KRT25 (119037519): keratin, type I cytoskeletal 25 [K07604]
  119037520: type I keratin, acidic [K07604]
  119037521: type I keratin, acidic [K07604]
  KRT35 (119037522): keratin, type I cuticular Ha5 [K07604]
  KRT10 (119037523): keratin, type I cytoskeletal 10 isoform X1 [K07604]
  KRT20 (119037524): keratin, type I cytoskeletal 20 [K07604]
  KRT12 (119037526): keratin, type I cytoskeletal 12 [K07604]
  KRT32 (119037532): keratin, type I cuticular Ha2 [K07604]
  119037533: type I keratin, acidic [K07604]
  119037534: type I keratin, acidic [K07604]
  KRT40 (119037539): keratin, type I cytoskeletal 40 [K07604]
  KRT28 (119037540): keratin, type I cytoskeletal 28 [K07604]
  KRT39 (119037543): keratin, type I cytoskeletal 39 [K07604]
  119037561: type I keratin, acidic [K07604]
  119037562: type I keratin, acidic [K07604]
  KRT15 (119037568): keratin, type I cytoskeletal 15 [K07604]
  119037571: type I keratin, acidic [K07604]
  KRT23 (119037576): keratin, type I cytoskeletal 23 [K07604]
  CALM1 (119037894): calmodulin-1 [K02183]
  HSP90AA1 (119037939): heat shock protein HSP 90-alpha [K04079]
  NOS3 (119039263): nitric oxide synthase, endothelial [K13242; EC 1.14.13.39]
  ADCY5 (119039523): adenylate cyclase type 5 isoform X1 [K08045; EC 4.6.1.1]
  GNAI1 (119040343): guanine nucleotide-binding protein G(i) subunit alpha-1 [K04630]
  AKT2 (119040479): RAC-beta serine/threonine-protein kinase [K04456; EC 2.7.11.1]
  FKBP4 (119040824): peptidyl-prolyl cis-trans isomerase FKBP4 [K09571; EC 5.2.1.8]
  MAPK3 (119040930): mitogen-activated protein kinase 3 [K04371; EC 2.7.11.24]
  SHC3 (119040940): SHC-transforming protein 3 [K17448]
  ITPR3 (119041225): inositol 1,4,5-trisphosphate receptor type 3 isoform X1 [K04960]
  PRKCD (119041430): protein kinase C delta type [K06068; EC 2.7.11.13]
  NRAS (119041711): GTPase NRas [K07828]
  ADCY6 (119042160): adenylate cyclase type 6 [K08046; EC 4.6.1.1]
  PIK3CA (119043036): phosphatidylinositol 4,5-bisphosphate 3-kinase catalytic subunit alpha isoform [K00922; EC 2.7.1.153]
  KRT18 (119043498): keratin, type I cytoskeletal 18 [K07604]
  SP1 (119043517): transcription factor Sp1 [K04684]
  GPER1 (119043771): G-protein coupled estrogen receptor 1 [K04246]
  HSPA8 (119044063): heat shock cognate 71 kDa protein [K03283]
  SHC2 (119044619): SHC-transforming protein 2 [K17447]
  RAF1 (119044815): RAF proto-oncogene serine/threonine-protein kinase [K04366; EC 2.7.11.1]
  PIK3CB (119044861): phosphatidylinositol 4,5-bisphosphate 3-kinase catalytic subunit beta isoform isoform X1 [K00922; EC 2.7.1.153]
  PLCB3 (119045446): 1-phosphatidylinositol 4,5-bisphosphate phosphodiesterase beta-3 isoform X1 [K05858; EC 3.1.4.11]
  GABBR2 (119045908): gamma-aminobutyric acid type B receptor subunit 2 [K04615]
  KCNJ5 (119046323): G protein-activated inward rectifier potassium channel 4 [K04999]
  GNAO1 (119046437): guanine nucleotide-binding protein G(o) subunit alpha isoform X1 [K04534]
  MMP2 (119046441): 72 kDa type IV collagenase [K01398; EC 3.4.24.24]
  ADCY7 (119046468): adenylate cyclase type 7 isoform X2 [K08047; EC 4.6.1.1]
  PIK3R2 (119046830): phosphatidylinositol 3-kinase regulatory subunit beta [K02649]
  HSP90AB1 (119047198): heat shock protein HSP 90-beta [K04079]
  KCNJ3 (119047907): G protein-activated inward rectifier potassium channel 1 isoform X1 [K04997]
  KCNJ9 (119048476): G protein-activated inward rectifier potassium channel 3 [K05002]
  CREB3 (119048742): cyclic AMP-responsive element-binding protein 3 isoform X1 [K09048]
  TFF1 (119048836): trefoil factor 1 [K22456]
  119048906: type I keratin, acidic [K07604]
  KRAS (119048987): GTPase KRas isoform X1 [K07827]
  ITPR2 (119048995): inositol 1,4,5-trisphosphate receptor type 2 isoform X1 [K04959]
  GRM1 (119049056): metabotropic glutamate receptor 1 isoform X1 [K04603]
  FOS (119049259): protein c-Fos [K04379]
  ADCY2 (119049317): adenylate cyclase type 2 isoform X1 [K08042; EC 4.6.1.1]
  PRKACA (119049690): cAMP-dependent protein kinase catalytic subunit alpha [K04345; EC 2.7.11.11]
  FKBP5 (119050073): peptidyl-prolyl cis-trans isomerase FKBP5 [K09571; EC 5.2.1.8]
  ADCY3 (119050413): adenylate cyclase type 3 isoform X1 [K08043; EC 4.6.1.1]
  NCOA1 (119050416): nuclear receptor coactivator 1 isoform X1 [K09101; EC 2.3.1.48]
  CALML6 (119050509): calmodulin-like protein 6 [K02183]
  HBEGF (119051085): proheparin-binding EGF-like growth factor isoform X1 [K08523]
  JUN (119051654): transcription factor Jun [K04448]
  NCOA2 (119051976): nuclear receptor coactivator 2 [K11255]
  SOS1 (119052051): son of sevenless homolog 1 isoform X1 [K03099]
  GNAQ (119052107): guanine nucleotide-binding protein G(q) subunit alpha [K04634]
  PIK3R3 (119052227): phosphatidylinositol 3-kinase regulatory subunit gamma isoform X1 [K02649]
  PIK3R1 (119053288): phosphatidylinositol 3-kinase regulatory subunit alpha isoform X1 [K02649]
  AKT3 (119053408): RAC-gamma serine/threonine-protein kinase [K04456; EC 2.7.11.1]
  119053737: heat shock 70 kDa protein 1-like [K03283]
  ATF6B (119053748): cyclic AMP-dependent transcription factor ATF-6 beta isoform X1 [K09049]
  119053750: heat shock 70 kDa protein 1 [K03283]
  GREB1 (119054010): protein GREB1 isoform X2 [K27477]
  GNAI3 (119054511): guanine nucleotide-binding protein G(i) subunit alpha-3 isoform X1 [K04630]
  119055349: neuroendocrine secretory protein 55-like [K04632]
  ADCY9 (119056281): adenylate cyclase type 9 [K08049; EC 4.6.1.1]
  CALM3 (119056633): calmodulin-3 [K02183]
  SOS2 (119056966): son of sevenless homolog 2 isoform X1 [K03099]
  MAP2K1 (119057101): dual specificity mitogen-activated protein kinase kinase 1 [K04368; EC 2.7.12.2]
  CALML4 (119057111): calmodulin-like protein 4 isoform X4 [K02183]
  ATF2 (119057201): cyclic AMP-dependent transcription factor ATF-2 isoform X1 [K04450]
  PLCB4 (119057279): 1-phosphatidylinositol 4,5-bisphosphate phosphodiesterase beta-4 isoform X1 [K05858; EC 3.1.4.11]
  PLCB1 (119057282): 1-phosphatidylinositol 4,5-bisphosphate phosphodiesterase beta-1 isoform X1 [K05858; EC 3.1.4.11]
  119057312: calmodulin-alpha-like [K02183]
  ADCY1 (119057313): adenylate cyclase type 1 isoform X2 [K08041; EC 4.6.1.1]
  EGFR (119057339): epidermal growth factor receptor isoform X1 [K04361; EC 2.7.10.1]
  CTSD (119057540): cathepsin D [K01379; EC 3.4.23.5]
  BCL2 (119057575): apoptosis regulator Bcl-2 isoform X1 [K02161]
  SHC4 (119057612): SHC-transforming protein 4 isoform X1 [K17449]
  CALML3 (119057735): calmodulin-like protein 3 [K02183]
  PGR (119058017): progesterone receptor isoform X1 [K08556]
  ESR1 (119058434): estrogen receptor [K08550]
  OPRM1 (119058438): mu-type opioid receptor isoform X2 [K04215]
  GRB2 (119058521): growth factor receptor-bound protein 2 [K04364]
  MAPK1 (119059157): mitogen-activated protein kinase 1 [K04371; EC 2.7.11.24]
  ESR2 (119059984): estrogen receptor beta isoform X1 [K08551]
  ATF4 (119060217): cyclic AMP-dependent transcription factor ATF-4 [K04374]
  HSP90B1 (119060253): endoplasmin [K09487]
  CALM2 (119060885): calmodulin-2 [K02183]
  PLCB2 (119061296): 1-phosphatidylinositol 4,5-bisphosphate phosphodiesterase beta-2 [K05858; EC 3.1.4.11]
  119061463: type I keratin, acidic [K07604]
  SHC1 (119061761): SHC-transforming protein 1 isoform X1 [K06279]
  CREB3L4 (119061780): cyclic AMP-responsive element-binding protein 3-like protein 4 isoform X1 [K09048]
  HRAS (119062206): GTPase HRas isoform X1 [K02833]
  PRKACB (119062886): cAMP-dependent protein kinase catalytic subunit beta isoform X1 [K04345; EC 2.7.11.11]
  AKT1 (119063115): RAC-alpha serine/threonine-protein kinase [K04456; EC 2.7.11.1]
  MMP9 (119063184): matrix metalloproteinase-9 [K01403; EC 3.4.24.35]
  NCOA3 (119063224): nuclear receptor coactivator 3 isoform X1 [K11256; EC 2.3.1.48]
  SRC (119063248): proto-oncogene tyrosine-protein kinase Src [K05704; EC 2.7.10.2]
  MAP2K2 (119063754): dual specificity mitogen-activated protein kinase kinase 2 [K04369; EC 2.7.12.2]
  CREB3L3 (119063765): cyclic AMP-responsive element-binding protein 3-like protein 3 isoform X1 [K09048]
  PIK3CD (119064089): phosphatidylinositol 4,5-bisphosphate 3-kinase catalytic subunit delta isoform isoform X1 [K00922; EC 2.7.1.153]
  CREB1 (119064343): cyclic AMP-responsive element-binding protein 1 isoform X1 [K05870]
  CREB3L1 (119064485): cyclic AMP-responsive element-binding protein 3-like protein 1 isoform X1 [K09048]
  ADCY8 (119064806): adenylate cyclase type 8 isoform X3 [K08048; EC 4.6.1.1]
  EBAG9 (119065036): receptor-binding cancer antigen expressed on SiSo cells [K22455]
  GABBR1 (119065154): gamma-aminobutyric acid type B receptor subunit 1 isoform X1 [K04615]
  CREB3L2 (119065205): cyclic AMP-responsive element-binding protein 3-like protein 2 [K09048]

Compounds on the reference map, across all species
Calcium cation; Diacylglycerol; Potassium cation; 4-Aminobutanoate; Nitric oxide; 3',5'-Cyclic AMP; Estradiol-17beta; D-myo-Inositol 1,4,5-trisphosphate

Related pathways
  MAPK signaling pathway; Calcium signaling pathway; PI3K-Akt signaling pathway; Vascular smooth muscle contraction; GABAergic synapse; Ovarian steroidogenesis
